# Phosphatidylinositol signaling system - Exaiptasia diaphana (Aiptasia)
KEGG pathway epa04070
Organism: Exaiptasia diaphana (Aiptasia) (Eukaryotes > Animals > other Eumetazoa > Cnidarians)
Genes are placed on KEGG's reference pathway by orthology. The organism may not use every step.
Only part of this genome's gene assignments is listed here.
Class: Environmental Information Processing > Signal transduction

## Reactions
- 1D-myo-Inositol 3-phosphate => myo-Inositol. 1D-myo-Inositol 3-phosphate + H2O <=> myo-Inositol + Orthophosphate (R01187, EC 3.1.3.25). Catalysed by myo-inositol-1(or 4)-monophosphatase: 110244584, 110244586.
- myo-Inositol + CDP-diacylglycerol => 1-Phosphatidyl-D-myo-inositol. CDP-diacylglycerol + myo-Inositol <=> CMP + 1-Phosphatidyl-D-myo-inositol (R01802, EC 2.7.8.11). Catalysed by CDP-diacylglycerol--inositol 3-phosphatidyltransferase: 110247547, 110247635.
- 1-Phosphatidyl-D-myo-inositol => 1,2-Diacyl-sn-glycerol + Inositol 1-phosphate. 1-Phosphatidyl-D-myo-inositol + H2O <=> Inositol 1-phosphate + 1,2-Diacyl-sn-glycerol (R03332, EC 3.1.4.11). Catalysed by phosphatidylinositol phospholipase C, gamma-1: 110244579; phosphatidylinositol phospholipase C, delta: 110241171, 110252275; phosphatidylinositol phospholipase C, beta: 110244143, 110244151.
- Inositol 1-phosphate => myo-Inositol. Inositol 1-phosphate + H2O <=> myo-Inositol + Orthophosphate (R01185, EC 3.1.3.25). Catalysed by myo-inositol-1(or 4)-monophosphatase: 110244584, 110244586.
- 1,2-Diacyl-sn-glycerol => Phosphatidate. ATP + 1,2-Diacyl-sn-glycerol <=> ADP + Phosphatidate (R02240, EC 2.7.1.107). Catalysed by diacylglycerol kinase (ATP): 110234391, 110241132, 110241446, 110242064, 110248113.
- Phosphatidate => CDP-diacylglycerol. CTP + Phosphatidate <=> Diphosphate + CDP-diacylglycerol (R01799, EC 2.7.7.41). Catalysed by phosphatidate cytidylyltransferase: 110243696.
- 1-Phosphatidyl-D-myo-inositol => 1-Phosphatidyl-1D-myo-inositol 4-phosphate. ATP + 1-Phosphatidyl-D-myo-inositol <=> ADP + 1-Phosphatidyl-1D-myo-inositol 4-phosphate (R03361, EC 2.7.1.67). Catalysed by phosphatidylinositol 4-kinase type 2: 110238881; phosphatidylinositol 4-kinase B: 110244039.
- 1-Phosphatidyl-1D-myo-inositol 4-phosphate => 1-Phosphatidyl-D-myo-inositol 4,5-bisphosphate. ATP + 1-Phosphatidyl-1D-myo-inositol 4-phosphate <=> ADP + 1-Phosphatidyl-D-myo-inositol 4,5-bisphosphate (R03469, EC 2.7.1.68). Catalysed by 1-phosphatidylinositol-4-phosphate 5-kinase: 110237860.
- 1-Phosphatidyl-D-myo-inositol 4,5-bisphosphate => D-myo-Inositol 1,4,5-trisphosphate + 1,2-Diacyl-sn-glycerol. 1-Phosphatidyl-D-myo-inositol 4,5-bisphosphate + H2O <=> D-myo-Inositol 1,4,5-trisphosphate + 1,2-Diacyl-sn-glycerol (R03435, EC 3.1.4.11). Catalysed by phosphatidylinositol phospholipase C, gamma-1: 110244579; phosphatidylinositol phospholipase C, delta: 110241171, 110252275; phosphatidylinositol phospholipase C, beta: 110244143, 110244151.
- myo-Inositol 4-phosphate => myo-Inositol. myo-Inositol 4-phosphate + H2O <=> myo-Inositol + Orthophosphate (R01186, EC 3.1.3.25). Catalysed by myo-inositol-1(or 4)-monophosphatase: 110244584, 110244586.
- D-myo-Inositol 1,4,5-trisphosphate => 1D-myo-Inositol 1,3,4,5-tetrakisphosphate. ATP + D-myo-Inositol 1,4,5-trisphosphate <=> ADP + 1D-myo-Inositol 1,3,4,5-tetrakisphosphate (R03433, EC 2.7.1.127). Catalysed by 1D-myo-inositol-triphosphate 3-kinase: 110231289.
- 1D-myo-Inositol 1,3,4-trisphosphate => 1D-myo-Inositol 1,3,4,6-tetrakisphosphate. ATP + 1D-myo-Inositol 1,3,4-trisphosphate <=> ADP + 1D-myo-Inositol 1,3,4,6-tetrakisphosphate (R03429, EC 2.7.1.159). Catalysed by inositol-1,3,4-trisphosphate 5/6-kinase / inositol-tetrakisphosphate 1-kinase: 110247170.
- 1D-myo-Inositol 1,3,4,5,6-pentakisphosphate => Phytic acid. Phytic acid + ADP <=> 1D-myo-Inositol 1,3,4,5,6-pentakisphosphate + ATP (R05202, EC 2.7.1.158). Catalysed by inositol-pentakisphosphate 2-kinase: 110233378.
- Phytic acid => 1-Diphosinositol pentakisphosphate. ATP + Phytic acid <=> ADP + 1-Diphosinositol pentakisphosphate (R05799, EC 2.7.4.24). Catalysed by inositol-hexakisphosphate/diphosphoinositol-pentakisphosphate 1-kinase: 110240080.
- 1-Diphosinositol pentakisphosphate => 1D-myo-Inositol 1,5-bis(diphosphate) 2,3,4,6-tetrakisphosphate. ATP + 1-Diphosinositol pentakisphosphate <=> ADP + 1D-myo-Inositol 1,5-bis(diphosphate) 2,3,4,6-tetrakisphosphate (R10548, EC 2.7.4.21). Catalysed by inositol-hexakisphosphate 5-kinase: 110246600, 110254754.
- Phytic acid => 5-PP-InsP5. ATP + Phytic acid <=> ADP + 5-PP-InsP5 (R09087, EC 2.7.4.21). Catalysed by inositol-hexakisphosphate 5-kinase: 110246600, 110254754.
- 5-PP-InsP5 => 1D-myo-Inositol 1,5-bis(diphosphate) 2,3,4,6-tetrakisphosphate. ATP + 5-PP-InsP5 <=> ADP + 1D-myo-Inositol 1,5-bis(diphosphate) 2,3,4,6-tetrakisphosphate (R08964, EC 2.7.4.24). Catalysed by inositol-hexakisphosphate/diphosphoinositol-pentakisphosphate 1-kinase: 110240080.
- 1D-myo-Inositol 1,3,4-trisphosphate => D-myo-Inositol 1,3-bisphosphate. 1D-myo-Inositol 1,3,4-trisphosphate + H2O <=> D-myo-Inositol 1,3-bisphosphate + Orthophosphate (R10950, EC 3.1.3.66). Catalysed by inositol polyphosphate-4-phosphatase: 110249488.
- D-myo-Inositol 1,3-bisphosphate => Inositol 1-phosphate. D-myo-Inositol 1,3-bisphosphate + H2O <=> Inositol 1-phosphate + Orthophosphate (R03330, EC 3.1.3.64). Catalysed by myotubularin: 110247155.
- 1-Phosphatidyl-D-myo-inositol 4,5-bisphosphate => 1-Phosphatidyl-1D-myo-inositol 4-phosphate. 1-Phosphatidyl-D-myo-inositol 4,5-bisphosphate + H2O <=> 1-Phosphatidyl-1D-myo-inositol 4-phosphate + Orthophosphate (R04404, EC 3.1.3.36). Catalysed by inositol polyphosphate 5-phosphatase INPP5B/F: 110237303; synaptojanin: 110242821.
- 1-Phosphatidyl-1D-myo-inositol 4-phosphate => 1-Phosphatidyl-1D-myo-inositol 3,4-bisphosphate. ATP + 1-Phosphatidyl-1D-myo-inositol 4-phosphate <=> ADP + 1-Phosphatidyl-1D-myo-inositol 3,4-bisphosphate (R05795, EC 2.7.1.154). Catalysed by phosphatidylinositol-4-phosphate 3-kinase: 110233446; phosphoinositide-3-kinase regulatory subunit alpha/beta/delta: 110239539.
- 1-Phosphatidyl-1D-myo-inositol 3,4-bisphosphate => 1-Phosphatidyl-1D-myo-inositol 3-phosphate. D-myo-Inositol 3,4-bisphosphate + H2O <=> 1D-myo-Inositol 3-phosphate + Orthophosphate (R04372, EC 3.1.3.66). Catalysed by inositol polyphosphate-4-phosphatase: 110249488.
- 1-Phosphatidyl-1D-myo-inositol 3-phosphate => 1-Phosphatidyl-D-myo-inositol. 1-Phosphatidyl-1D-myo-inositol 3-phosphate + H2O <=> 1-Phosphatidyl-D-myo-inositol + Orthophosphate (R03363, EC 3.1.3.64, 3.1.3.67). Catalysed by myotubularin: 110247155; phosphatidylinositol-3,4,5-trisphosphate 3-phosphatase and dual-specificity protein phosphatase PTEN: 110254143.
- 1-Phosphatidyl-D-myo-inositol => 1-Phosphatidyl-1D-myo-inositol 3-phosphate. ATP + 1-Phosphatidyl-D-myo-inositol <=> ADP + 1-Phosphatidyl-1D-myo-inositol 3-phosphate (R03362, EC 2.7.1.137, 2.7.1.154). Catalysed by phosphatidylinositol 3-kinase: 110252062, 110252107; phosphatidylinositol-4-phosphate 3-kinase: 110233446; phosphoinositide-3-kinase regulatory subunit alpha/beta/delta: 110239539.
- 1-Phosphatidyl-1D-myo-inositol 3-phosphate => 1-Phosphatidyl-1D-myo-inositol 3,5-bisphosphate. ATP + 1-Phosphatidyl-1D-myo-inositol 3-phosphate <=> ADP + 1-Phosphatidyl-1D-myo-inositol 3,5-bisphosphate (R05802, EC 2.7.1.150). Catalysed by 1-phosphatidylinositol-3-phosphate 5-kinase: 110243649.
- 1-Phosphatidyl-1D-myo-inositol 3,5-bisphosphate => 1-Phosphatidyl-1D-myo-inositol 5-phosphate. 1-Phosphatidyl-1D-myo-inositol 3,5-bisphosphate + H2O <=> 1-Phosphatidyl-1D-myo-inositol 5-phosphate + Orthophosphate (R10928, EC 3.1.3.95). Catalysed by myotubularin: 110247155; myotubularin-related protein 1/2: 110238220, 110252551; myotubularin-related protein 3/4: 110232923; myotubularin-related protein 6/7/8: 110249461; myotubularin-related protein 14: 110239476.
- 1-Phosphatidyl-1D-myo-inositol 5-phosphate => 1-Phosphatidyl-D-myo-inositol 4,5-bisphosphate. ATP + 1-Phosphatidyl-1D-myo-inositol 5-phosphate <=> ADP + 1-Phosphatidyl-D-myo-inositol 4,5-bisphosphate (R05803, EC 2.7.1.149). Catalysed by 1-phosphatidylinositol-5-phosphate 4-kinase: 110241807.
- 1-Phosphatidyl-D-myo-inositol 4,5-bisphosphate => Phosphatidylinositol-3,4,5-trisphosphate. ATP + 1-Phosphatidyl-D-myo-inositol 4,5-bisphosphate <=> ADP + Phosphatidylinositol-3,4,5-trisphosphate (R04545, EC 2.7.1.153). Catalysed by phosphoinositide-3-kinase regulatory subunit alpha/beta/delta: 110239539.
- Phosphatidylinositol-3,4,5-trisphosphate => 1-Phosphatidyl-D-myo-inositol 4,5-bisphosphate. Phosphatidylinositol-3,4,5-trisphosphate + H2O <=> 1-Phosphatidyl-D-myo-inositol 4,5-bisphosphate + Orthophosphate (R04513, EC 3.1.3.67). Catalysed by phosphatidylinositol-3,4,5-trisphosphate 3-phosphatase and dual-specificity protein phosphatase PTEN: 110254143.
- 1-Phosphatidyl-D-myo-inositol 4,5-bisphosphate => 1-Phosphatidyl-1D-myo-inositol 5-phosphate. 1-Phosphatidyl-D-myo-inositol 4,5-bisphosphate + H2O <=> 1-Phosphatidyl-1D-myo-inositol 5-phosphate + Orthophosphate (R08981, EC 3.1.3.78). Catalysed by phosphatidylinositol-4,5-bisphosphate 4-phosphatase: 110248578.
- Phosphatidylinositol-3,4,5-trisphosphate => 1-Phosphatidyl-1D-myo-inositol 3,4-bisphosphate. Phosphatidylinositol-3,4,5-trisphosphate + H2O <=> 1-Phosphatidyl-1D-myo-inositol 3,4-bisphosphate + Orthophosphate (R09827, EC 3.1.3.36, 3.1.3.86). Catalysed by inositol polyphosphate 5-phosphatase INPP5B/F: 110237303; phosphatidylinositol-3,4,5-trisphosphate 5-phosphatase 2: 110241032; synaptojanin: 110242821.
- 1-Phosphatidyl-1D-myo-inositol 3,4-bisphosphate => 1-Phosphatidyl-1D-myo-inositol 4-phosphate. 1-Phosphatidyl-1D-myo-inositol 3,4-bisphosphate + H2O <=> 1-Phosphatidyl-1D-myo-inositol 4-phosphate + Orthophosphate (R06875, EC 3.1.3.64). Catalysed by myotubularin: 110247155.
- 1-Phosphatidyl-1D-myo-inositol 4-phosphate => 1,2-Diacyl-sn-glycerol + 1D-myo-Inositol 1,4-bisphosphate. 1-Phosphatidyl-1D-myo-inositol 4-phosphate + H2O <=> 1D-myo-Inositol 1,4-bisphosphate + 1,2-Diacyl-sn-glycerol (R10952, EC 3.1.4.11). Catalysed by phosphatidylinositol phospholipase C, gamma-1: 110244579; phosphatidylinositol phospholipase C, delta: 110241171, 110252275; phosphatidylinositol phospholipase C, beta: 110244143, 110244151.
- 1-Phosphatidyl-1D-myo-inositol 4-phosphate => 1-Phosphatidyl-D-myo-inositol. 1-Phosphatidyl-1D-myo-inositol 4-phosphate + H2O <=> 1-Phosphatidyl-D-myo-inositol + Orthophosphate (R11680, EC 3.1.3.-). Catalysed by phosphatidylinositol 4-phosphatase: 110238515.
- 1-Phosphatidyl-D-myo-inositol => 1-Phosphatidyl-1D-myo-inositol 5-phosphate. ATP + 1-Phosphatidyl-D-myo-inositol <=> ADP + 1-Phosphatidyl-1D-myo-inositol 5-phosphate (R10951, EC 2.7.1.150). Catalysed by 1-phosphatidylinositol-3-phosphate 5-kinase: 110243649.

## Other genes on the map
- 110238169: calmodulin-alpha [K02183]
- 110239283: calmodulin-A [K02183]
- 110252833: calmodulin isoform X1 [K02183]
- 110252839: calmodulin-like protein 12 [K02183]
- 110253973: calmodulin-beta [K02183]
- 110234832: inositol 1,4,5-triphosphate receptor type 1 [K04958]
- 110247567: inositol monophosphatase 3 [K15759; EC 3.1.3.7]
